Sulfur metabolism - Paraburkholderia sprentiae
KEGG pathway pspw00920
Organism: Paraburkholderia sprentiae (Prokaryotes > Bacteria > Betaproteobacteria > Paraburkholderia)
The steps and any description are KEGG's general ones. This genome's genes are matched to them by orthology.
Class: Metabolism > Energy metabolism

Assimilatory sulfate reduction, sulfate => H2S (module M00176, complete in this genome):
Step 1: Sulfate <=> Adenylyl sulfate. ATP + Sulfate <=> Diphosphate + Adenylyl sulfate (R00529, EC 2.7.7.4). Catalysed by bifunctional enzyme CysN/CysC: cysN (BJG93_29510); sulfate adenylyltransferase subunit 1: BJG93_09250; sulfate adenylyltransferase subunit 2: cysD (BJG93_29505), cysD (BJG93_09255).
Step 2: Adenylyl sulfate => 3'-Phosphoadenylyl sulfate. ATP + Adenylyl sulfate <=> ADP + 3'-Phosphoadenylyl sulfate (R00509, EC 2.7.1.25). Catalysed by adenylylsulfate kinase: cysC (BJG93_09885); bifunctional enzyme CysN/CysC: cysN.
Step 3: 3'-Phosphoadenylyl sulfate => Sulfite. Thioredoxin + 3'-Phosphoadenylyl sulfate <=> Thioredoxin disulfide + Sulfite + Adenosine 3',5'-bisphosphate (R02021, EC 1.8.4.8). Catalysed by phosphoadenosine phosphosulfate reductase: BJG93_09260.
Step 4: Sulfite <=> Hydrogen sulfide. Hydrogen sulfide + 3 NADP+ + 3 H2O <=> Sulfite + 3 NADPH + 3 H+ (R00858, EC 1.8.1.2). Catalysed by sulfite reductase (NADPH) flavoprotein alpha-component: BJG93_04895; sulfite reductase (NADPH) hemoprotein beta-component: BJG93_09270.

Dimethylsulfoniopropionate (DMSP) degradation, demethylation pathway, DMSP => methanethiol (module M00990, partly present):
Step 1: S,S-Dimethyl-beta-propiothetin => 3-(Methylthio)propanoate. Reaction R10333. No gene is listed for this step.
Step 2: 3-(Methylthio)propanoate => 3-(Methylthio)propanoyl-CoA. ATP + 3-(Methylthio)propanoate + CoA <=> AMP + Diphosphate + 3-(Methylthio)propanoyl-CoA (R10820, EC 6.2.1.44). Catalysed by 3-(methylthio)propionyl---CoA ligase: BJG93_05215, BJG93_18210.
Step 3: 3-(Methylthio)propanoyl-CoA => 3-(Methylthio)acryloyl-CoA. 3-(Methylthio)propanoyl-CoA + Acceptor <=> 3-(Methylthio)acryloyl-CoA + Reduced acceptor (R11130, EC 1.3.99.41). Catalysed by 3-(methylsulfanyl)propanoyl-CoA dehydrogenase: BJG93_18270, BJG93_01275, BJG93_10750.
Step 4: 3-(Methylthio)acryloyl-CoA => Methanethiol + Acetaldehyde. Reaction R10936. No gene is listed for this step.

Further reactions:
* L-Serine => O-Acetyl-L-serine. L-Serine + Acetyl-CoA <=> O-Acetyl-L-serine + CoA (R00586, EC 2.3.1.30). Catalysed by serine O-acetyltransferase: BJG93_23230, cysE (BJG93_03255).
* Thiosulfate => Sulfate. Thiosulfate + 5 H2O + 8 Ferricytochrome c <=> 2 Sulfate + 8 Ferrocytochrome c + 10 H+ (R10151). Catalysed by sulfane dehydrogenase subunit SoxC: soxC (BJG93_30550); S-disulfanyl-L-cysteine oxidoreductase SoxD: BJG93_30545.
* Sulfate <=> Adenylyl sulfate. ADP + Sulfate <=> Orthophosphate + Adenylyl sulfate (R00530, EC 2.7.7.5). Catalysed by sulfate adenylyltransferase (ADP) / ATP adenylyltransferase: BJG93_28770.
* 3'-Phosphoadenylyl sulfate => Adenylyl sulfate. 3'-Phosphoadenylyl sulfate + H2O <=> Adenylyl sulfate + Orthophosphate (R00508, EC 3.1.3.7). Catalysed by 3'(2'), 5'-bisphosphate nucleotidase: BJG93_29500.
* S-Sulfanylglutathione => Sulfite. S-Sulfanylglutathione + Oxygen + H2O <=> Glutathione + Sulfite (R08678, EC 1.13.11.18). Catalysed by sulfur dioxygenase: BJG93_22210.
* Methanethiol => Hydrogen sulfide. Methanethiol + Oxygen + H2O <=> Hydrogen sulfide + Formaldehyde + Hydrogen peroxide (R01851, EC 1.8.3.4). Catalysed by methanethiol oxidase: BJG93_19210.
* Thiosulfate => Sulfite. Thiosulfate + Cyanide ion <=> Sulfite + Thiocyanate (R01931, EC 2.8.1.1). Catalysed by thiosulfate/3-mercaptopyruvate sulfurtransferase: BJG93_20725.
* L-Homoserine => O-Succinyl-L-homoserine. Succinyl-CoA + L-Homoserine <=> CoA + O-Succinyl-L-homoserine (R01777, EC 2.3.1.46). Catalysed by homoserine O-acetyltransferase/O-succinyltransferase: BJG93_12275, BJG93_05515, BJG93_29705.
* Alkanesulfonate => Sulfite. Alkanesulfonate + Reduced FMN + Oxygen <=> Aldehyde + FMN + Sulfite + H2O (R07210, EC 1.14.14.5). Catalysed by FMN reductase: BJG93_25565; alkanesulfonate monooxygenase: ssuD (BJG93_06250), BJG93_28370.
* Methanesulfonic acid => Sulfite. Methanesulfonic acid + Reduced FMN + Oxygen <=> FMN + Sulfite + H2O + Formaldehyde (R10206, EC 1.14.14.34, 1.14.14.5). Catalysed by FMN reductase: BJG93_25565; alkanesulfonate monooxygenase: ssuD, BJG93_28370.

Other genes on the map:
* BJG93_06135: sulfate ABC transporter substrate-binding protein [K23163]
* cysT (BJG93_06130): sulfate ABC transporter permease subunit CysT [K02046]
* cysW (BJG93_06125): sulfate ABC transporter permease subunit CysW [K02047]
* BJG93_06120: sulfate ABC transporter ATP-binding protein [K02045; EC 7.3.2.3]
* BJG93_28350: ABC transporter substrate-binding protein [K15553]
* BJG93_21490: sulfonate ABC transporter substrate-binding protein [K15553]
* BJG93_29535: ABC transporter substrate-binding protein [K15553]
* BJG93_05835: ABC transporter substrate-binding protein [K15553]
* BJG93_07635: ABC transporter substrate-binding protein [K15553]
* BJG93_28340: ABC transporter substrate-binding protein [K15553]
* BJG93_23015: ABC transporter substrate-binding protein [K15553]
* BJG93_19225: ABC transporter substrate-binding protein [K15553]
* BJG93_30120: ABC transporter substrate-binding protein [K15553]
* BJG93_23000: ABC transporter substrate-binding protein [K15553]
* ssuC (BJG93_06245): aliphatic sulfonate ABC transporter permease SsuC [K15554]
* BJG93_19215: ABC transporter permease [K15554]
* BJG93_05825: ABC transporter permease [K15554]
* BJG93_28330: ABC transporter permease subunit [K15554]
* BJG93_30125: ABC transporter permease [K15554]
* BJG93_22990: ABC transporter permease [K15554]
* BJG93_06240: ATP-binding cassette domain-containing protein [K15555; EC 7.6.2.14]
* BJG93_19220: ABC transporter ATP-binding protein [K15555; EC 7.6.2.14]
* BJG93_28335: ABC transporter ATP-binding protein [K15555; EC 7.6.2.14]
* BJG93_05830: ABC transporter ATP-binding protein [K15555; EC 7.6.2.14]
* BJG93_30130: ABC transporter ATP-binding protein [K15555; EC 7.6.2.14]
* BJG93_22995: ABC transporter ATP-binding protein [K15555; EC 7.6.2.14]

Modules complete in this genome:
* Assimilatory sulfate reduction, sulfate => H2S (M00176)
* Dimethylsulfoniopropionate (DMSP) degradation, cleavage pathway, DMSP => acetyl-CoA (M00991)
